L-arginine degradation via AST pathway in Alkalimonas amylolytica

Class: Amino-acid degradation. Proteins placed by automatic annotation (unreviewed entries).

Sub-pathway: L-glutamate and succinate from L-arginine
Step 2 of 5: N-succinylarginine dihydrolase (EC 3.5.3.23). Genes: astB (SAMN04488051_103158, A0A1H4B3E3)
  N(2)-succinyl-L-arginine + 2 H2O + 2 H(+) = N(2)-succinyl-L-ornithine + 2 NH4(+) + CO2 [RHEA:19533]
Step 4 of 5: succinylglutamate-semialdehyde dehydrogenase (EC 1.2.1.71). Genes: astD (SAMN04488051_101127, A0A1H3X6Q2)
  N-succinyl-L-glutamate 5-semialdehyde + NAD(+) + H2O = N-succinyl-L-glutamate + NADH + 2 H(+) [RHEA:10812]
Step 5 of 5: succinylglutamate desuccinylase (EC 3.5.1.96). Genes: astE (SAMN04488051_102133, A0A1H3ZD62)
  N-succinyl-L-glutamate + H2O = L-glutamate + succinate [RHEA:15169]
